Organism: Jhaorihella thermophila. Proteins placed by automatic annotation (unreviewed entries).

Member: carnitine 3-dehydrogenase (EC 1.1.1.108). Genes: SAMN05421751_1142 (A0A1H5Y1V0)
  carnitine + NAD(+) = 3-dehydrocarnitine + NADH + H(+) [RHEA:19265]

Pathway: carnitine metabolism (amine and polyamine metabolism) in Jhaorihella thermophila.
